A KEGG organism pathway
Organism: Xanthomonas euroxanthea (Prokaryotes > Bacteria > other Gammaproteobacteria > Xanthomonas)
The steps and any description are KEGG's general ones. This genome's genes are matched to them by orthology.
Only part of this genome's gene assignments is listed here.

Genes:
- metH (XSP_001626): methionine synthase [K00548; EC 2.1.1.13]
- XSP_001627: 5-methyltetrahydrofolate--homocysteine methyltransferase [K00548; EC 2.1.1.13]

Name of this pathway: Cobalamin transport and metabolism - Xanthomonas euroxanthea
KEGG pathway xeu04980
Class: Organismal Systems > Digestive system
